phaeogem Chordaria linearis: L-phenylalanine degradation IV (mammalian, via side chain)
Organism: Chordaria linearis
4 reactions and 20 genes.

- L-phenylalanine + H+ → 2-phenylethylamine + CO2 in the cytosol. L-Phenylalanine carboxy-lyase, encoded by (C_linearis_contig53_12326_1) or (C_linearis_contig43_10723_1) or (C_linearis_contig13_2225_1) or (C_linearis_contig5_11703_1).
- 2-phenylethylamine + dioxygen + H2O → phenylacetaldehyde + ammonium + hydrogen peroxide in the cytosol. phenylethylamine oxidase, encoded by (C_linearis_contig34_8829_1) or (C_linearis_contig27_6908_1) or (C_linearis_contig19_4452_1) or (C_linearis_contig19_4409_1) or (C_linearis_contig26_6547_1) or (C_linearis_contig24_6187_1) or (C_linearis_contig29_7306_1).
- L-phenylalanine + 2-oxoglutarate ⇌ 3-phenyl-2-oxopropanoate + L-glutamate in the cytosol. L-Phenylalanine:2-oxoglutarate aminotransferase, encoded by (C_linearis_contig64_13732_1) or (C_linearis_contig60_13254_1) or (C_linearis_contig9_16485_1) or (C_linearis_contig116_1676_1).
- 3-phenyl-2-oxopropanoate + dioxygen → (2-hydroxyphenyl)acetate + CO2 in the cytosol. 2-oxo-3-phenylpropanoate dioxygenase, encoded by (C_linearis_contig35_8999_1 and C_linearis_contig22_5669_1 and C_linearis_contig96_17041_1) or (C_linearis_contig60_13232_1) or (C_linearis_contig96_17041_1) or (C_linearis_contig22_5669_1 and C_linearis_contig96_17041_1) or (C_linearis_contig35_8999_1) or (C_linearis_contig79_15380_1).